DTMP biosynthesis via salvage pathway in Hydra vulgaris

Class: Pyrimidine metabolism. Proteins placed by automatic annotation (unreviewed entries).

Sub-pathway: dTMP from thymine
Step 1 of 2: thymidine phosphorylase (EC 2.4.2.4); pyrimidine-nucleoside phosphorylase (EC 2.4.2.2). Genes: TYMP (T2MGN6)
  thymidine + phosphate = 2-deoxy-alpha-D-ribose 1-phosphate + thymine [RHEA:16037]
